# Peptidoglycan biosynthesis - Sulfurimonas diazotrophicus
KEGG pathway sdiz00550
Organism: Sulfurimonas diazotrophicus (Prokaryotes > Bacteria > Campylobacterota > Sulfurimonas)
Projected from a reference pathway through KEGG orthologs, so not all of it need apply to this organism.
Only part of this genome's gene assignments is listed here.
Class: Metabolism > Glycan biosynthesis and metabolism

Reactions:
  UDP-N-acetyl-alpha-D-glucosamine => UDP-N-acetyl-3-(1-carboxyvinyl)-D-glucosamine. Phosphoenolpyruvate + UDP-N-acetyl-alpha-D-glucosamine <=> UDP-N-acetyl-3-(1-carboxyvinyl)-D-glucosamine + Orthophosphate (R00660, EC 2.5.1.7). Catalysed by UDP-N-acetylglucosamine 1-carboxyvinyltransferase: murA (WCY31_10140).
  UDP-N-acetyl-3-(1-carboxyvinyl)-D-glucosamine => UDP-N-acetylmuramate. UDP-N-acetylmuramate + NAD+ <=> UDP-N-acetyl-3-(1-carboxyvinyl)-D-glucosamine + NADH + H+ (R03191, EC 1.3.1.98). Catalysed by UDP-N-acetylmuramate dehydrogenase: WCY31_00885.
  UDP-N-acetylmuramate => UDP-N-acetylmuramoyl-L-alanine. ATP + UDP-N-acetylmuramate + L-Alanine <=> ADP + Orthophosphate + UDP-N-acetylmuramoyl-L-alanine (R03193, EC 6.3.2.8). Catalysed by UDP-N-acetylmuramate--alanine ligase: murC (WCY31_04355).
  UDP-N-acetylmuramoyl-L-alanine => UDP-N-acetylmuramoyl-L-alanyl-D-glutamate. ATP + UDP-N-acetylmuramoyl-L-alanine + D-Glutamate <=> ADP + Orthophosphate + UDP-N-acetylmuramoyl-L-alanyl-D-glutamate (R02783, EC 6.3.2.9). Catalysed by UDP-N-acetylmuramoylalanine--D-glutamate ligase: murD (WCY31_02180).
  UDP-N-acetylmuramoyl-L-alanyl-gamma-D-glutamyl-L-lysine + D-Alanyl-D-alanine => UDPMurNAc(oyl-L-Ala-D-gamma-Glu-L-Lys-D-Ala-D-Ala). ATP + UDP-N-acetylmuramoyl-L-alanyl-gamma-D-glutamyl-L-lysine + D-Alanyl-D-alanine <=> ADP + Orthophosphate + UDPMurNAc(oyl-L-Ala-D-gamma-Glu-L-Lys-D-Ala-D-Ala) (R04573, EC 6.3.2.10). Catalysed by UDP-N-acetylmuramoyl-tripeptide--D-alanyl-D-alanine ligase: murF (WCY31_04275).
  UDPMurNAc(oyl-L-Ala-D-gamma-Glu-L-Lys-D-Ala-D-Ala) + di-trans,poly-cis-Undecaprenyl phosphate => MurAc(oyl-L-Ala-D-gamma-Glu-L-Lys-D-Ala-D-Ala)-diphospho-undecaprenol. UDPMurNAc(oyl-L-Ala-D-gamma-Glu-L-Lys-D-Ala-D-Ala) + di-trans,poly-cis-Undecaprenyl phosphate <=> UMP + MurAc(oyl-L-Ala-D-gamma-Glu-L-Lys-D-Ala-D-Ala)-diphospho-undecaprenol (R05629, EC 2.7.8.13). Catalysed by phospho-N-acetylmuramoyl-pentapeptide-transferase: mraY (WCY31_02185).
  MurAc(oyl-L-Ala-D-gamma-Glu-L-Lys-D-Ala-D-Ala)-diphospho-undecaprenol => Undecaprenyl-diphospho-N-acetylmuramoyl-(N-acetylglucosamine)-L-alanyl-gamma-D-glutamyl-L-lysyl-D-alanyl-D-alanine. MurAc(oyl-L-Ala-D-gamma-Glu-L-Lys-D-Ala-D-Ala)-diphospho-undecaprenol + UDP-N-acetyl-alpha-D-glucosamine <=> Undecaprenyl-diphospho-N-acetylmuramoyl-(N-acetylglucosamine)-L-alanyl-gamma-D-glutamyl-L-lysyl-D-alanyl-D-alanine + UDP (R05662, EC 2.4.1.227). Catalysed by UDP-N-acetylglucosamine--N-acetylmuramyl-(pentapeptide) pyrophosphoryl-undecaprenol N-acetylglucosamine transferase: murG (WCY31_02060).
  UDP-N-acetylmuramoyl-L-alanyl-gamma-D-glutamyl-meso-2,6-diaminopimelate + D-Alanyl-D-alanine => UDP-N-acetylmuramoyl-L-alanyl-D-glutamyl-6-carboxy-L-lysyl-D-alanyl-D-alanine. ATP + UDP-N-acetylmuramoyl-L-alanyl-gamma-D-glutamyl-meso-2,6-diaminopimelate + D-Alanyl-D-alanine <=> ADP + Orthophosphate + UDP-N-acetylmuramoyl-L-alanyl-D-glutamyl-6-carboxy-L-lysyl-D-alanyl-D-alanine (R04617, EC 6.3.2.10). Catalysed by UDP-N-acetylmuramoyl-tripeptide--D-alanyl-D-alanine ligase: murF.
  UDP-N-acetylmuramoyl-L-alanyl-D-glutamyl-6-carboxy-L-lysyl-D-alanyl-D-alanine + di-trans,poly-cis-Undecaprenyl phosphate => Undecaprenyl-diphospho-N-acetylmuramoyl-L-alanyl-D-glutamyl-meso-2,6-diaminopimeloyl-D-alanyl-D-alanine. UDP-N-acetylmuramoyl-L-alanyl-D-glutamyl-6-carboxy-L-lysyl-D-alanyl-D-alanine + di-trans,poly-cis-Undecaprenyl phosphate <=> UMP + Undecaprenyl-diphospho-N-acetylmuramoyl-L-alanyl-D-glutamyl-meso-2,6-diaminopimeloyl-D-alanyl-D-alanine (R05630, EC 2.7.8.13). Catalysed by phospho-N-acetylmuramoyl-pentapeptide-transferase: mraY.
  Undecaprenyl-diphospho-N-acetylmuramoyl-L-alanyl-D-glutamyl-meso-2,6-diaminopimeloyl-D-alanyl-D-alanine => Undecaprenyl-diphospho-N-acetylmuramoyl-(N-acetylglucosamine)-L-alanyl-D-glutamyl-meso-2,6-diaminopimeloyl-D-alanyl-D-alanine. Undecaprenyl-diphospho-N-acetylmuramoyl-L-alanyl-D-glutamyl-meso-2,6-diaminopimeloyl-D-alanyl-D-alanine + UDP-N-acetyl-alpha-D-glucosamine <=> Undecaprenyl-diphospho-N-acetylmuramoyl-(N-acetylglucosamine)-L-alanyl-D-glutamyl-meso-2,6-diaminopimeloyl-D-alanyl-D-alanine + UDP (R05032, EC 2.4.1.227). Catalysed by UDP-N-acetylglucosamine--N-acetylmuramyl-(pentapeptide) pyrophosphoryl-undecaprenol N-acetylglucosamine transferase: murG.
  UDP-N-acetyl-3-(1-carboxyvinyl)-D-glucosamine => UDP-N-acetylmuramate. UDP-N-acetylmuramate + NADP+ <=> UDP-N-acetyl-3-(1-carboxyvinyl)-D-glucosamine + NADPH + H+ (R03192, EC 1.3.1.98). Catalysed by UDP-N-acetylmuramate dehydrogenase: WCY31_00885.

Other genes on the map:
  WCY31_02105: PBP1A family penicillin-binding protein [K05366; EC 2.4.99.28, 3.4.16.4]
  mrdA (WCY31_06375): penicillin-binding protein 2 [K05515; EC 3.4.16.4]
